IMP biosynthesis via salvage pathway in Roseobacter denitrificans OCh 114

Class: Purine metabolism. Proteins placed by automatic annotation (unreviewed entries).

Sub-pathway: IMP from hypoxanthine
Step 1 of 1: hypoxanthine phosphoribosyltransferase (EC 2.4.2.8). Genes: hpt (RD1_2771, Q165P1)
  IMP + diphosphate = hypoxanthine + 5-phospho-alpha-D-ribose 1-diphosphate [RHEA:17973]
  GMP + diphosphate = guanine + 5-phospho-alpha-D-ribose 1-diphosphate [RHEA:25424]
